Oxidative phosphorylation in Wenxinia saemankumensis

Class: Energy metabolism. Proteins placed by automatic annotation (unreviewed entries).

Member: cytochrome-c oxidase (EC 7.1.1.9). Genes: SAMN05444417_0723 (A0A1M6B0V4), SAMN05444417_1321 (A0A1M6CRN0), SAMN05444417_3126 (A0A1M6HAN1), SAMN05444417_3140 (A0A1M6HBV7)
  4 Fe(II)-[cytochrome c] + O2 + 8 H(+)(in) = 4 Fe(III)-[cytochrome c] + 2 H2O + 4 H(+)(out) [RHEA:11436]
Other members. Genes: SAMN05444417_1318 (A0A1M6CQY3)
